Pyridoxal 5'-phosphate salvage in Yoonia sediminilitoris

Class: Cofactor metabolism. Proteins placed by automatic annotation (unreviewed entries).

Sub-pathway: pyridoxal 5'-phosphate from pyridoxine 5'-phosphate
Step 1 of 1: pyridoxal 5'-phosphate synthase (EC 1.4.3.5). Genes: pdxH (C8N45_101903, A0A2T6KRY4)
  pyridoxine 5'-phosphate + O2 = pyridoxal 5'-phosphate + H2O2 [RHEA:15149]
  pyridoxamine 5'-phosphate + O2 + H2O = pyridoxal 5'-phosphate + H2O2 + NH4(+) [RHEA:15817]
